Organism: Fragaria vesca
Source: MapMan bin assignment (PLAZA 5.0)

Genes assigned to this bin (3):
- FvH4_1g04080
- FvH4_4g34110
- FvH4_6g53920

MapMan bin: Phytohormone action > gibberellin > perception and signal transduction > signal transducer (DELLA)
Identifier: 11.6.2.2
Parent bin: Phytohormone action > gibberellin > perception and signal transduction
